Arginine and proline metabolism - Algihabitans albus
KEGG pathway aalu00330
Organism: Algihabitans albus (Prokaryotes > Bacteria > Alphaproteobacteria > Algihabitans)
Genes are placed on KEGG's reference pathway by orthology. The organism may not use every step.
Only part of this genome's gene assignments is listed here.
Class: Metabolism > Amino acid metabolism

Proline biosynthesis, glutamate => proline (module M00015, complete in this genome)
1. L-Glutamate => L-Glutamyl 5-phosphate. ATP + L-Glutamate <=> ADP + L-Glutamyl 5-phosphate (R00239, EC 2.7.2.11). Catalysed by glutamate 5-kinase: proB (ABWI00_15350).
2. L-Glutamyl 5-phosphate => L-Glutamate 5-semialdehyde. L-Glutamate 5-semialdehyde + Orthophosphate + NADP+ <=> L-Glutamyl 5-phosphate + NADPH + H+ (R03313, EC 1.2.1.41). Catalysed by glutamate-5-semialdehyde dehydrogenase: ABWI00_15345.
3. L-Glutamate 5-semialdehyde <=> (S)-1-Pyrroline-5-carboxylate. L-Glutamate 5-semialdehyde <=> (S)-1-Pyrroline-5-carboxylate + H2O (R03314). Non-enzymatic.
4. (S)-1-Pyrroline-5-carboxylate <=> L-Proline. L-Proline + NADP+ <=> (S)-1-Pyrroline-5-carboxylate + NADPH + H+ (R01251, EC 1.5.1.2). Catalysed by pyrroline-5-carboxylate reductase: proC (ABWI00_19330).

Polyamine biosynthesis, arginine => ornithine => putrescine (module M00134, complete in this genome)
1. L-Arginine => L-Ornithine. L-Arginine + H2O <=> L-Ornithine + Urea (R00551, EC 3.5.3.1). Catalysed by arginase: ABWI00_04795.
2. L-Ornithine => Putrescine. L-Ornithine <=> Putrescine + CO2 (R00670, EC 4.1.1.17). Catalysed by ornithine decarboxylase: ABWI00_07285.

Proline degradation, proline => glutamate (module M00970, complete in this genome)
1. L-Proline => (S)-1-Pyrroline-5-carboxylate. L-Proline + Quinone <=> (S)-1-Pyrroline-5-carboxylate + Hydroquinone (R01253, EC 1.5.5.2). Catalysed by RHH-type transcriptional regulator, proline utilization regulon repressor / proline dehydrogenase / delta 1-pyrroline-5-carboxylate dehydrogenase: putA (ABWI00_01770).
2. (S)-1-Pyrroline-5-carboxylate <=> L-Glutamate 5-semialdehyde. L-Glutamate 5-semialdehyde <=> (S)-1-Pyrroline-5-carboxylate + H2O (R03314). Non-enzymatic.
3. L-Glutamate 5-semialdehyde => L-Glutamate. L-Glutamate 5-semialdehyde + NADP+ + H2O <=> L-Glutamate + NADPH + H+ (R13148, EC 1.2.1.88). Catalysed by RHH-type transcriptional regulator, proline utilization regulon repressor / proline dehydrogenase / delta 1-pyrroline-5-carboxylate dehydrogenase: putA.

Polyamine biosynthesis, arginine => agmatine => putrescine => spermidine (module M00133, partly present)
1. L-Arginine => Agmatine. Reaction R00566.
2. Agmatine => Putrescine. Reaction R01157.
3. New starting compound: S-Adenosyl-L-methionine => S-Adenosylmethioninamine. S-Adenosyl-L-methionine + H+ <=> S-Adenosylmethioninamine + CO2 (R00178, EC 4.1.1.50). Catalysed by S-adenosylmethionine decarboxylase: speD (ABWI00_18405).
4. S-Adenosylmethioninamine + Putrescine => Spermidine. S-Adenosylmethioninamine + Putrescine <=> 5'-Methylthioadenosine + Spermidine (R01920, EC 2.5.1.16). Catalysed by spermidine synthase: speE (ABWI00_18400).

GABA biosynthesis, eukaryotes, putrescine => GABA (module M00135, partly present)
1. Putrescine => N-Acetylputrescine. Reaction R01156.
2. N-Acetylputrescine => N4-Acetylaminobutanal. N-Acetylputrescine + H2O + Oxygen <=> N4-Acetylaminobutanal + Ammonia + Hydrogen peroxide (R04025, EC 1.4.3.4). Catalysed by monoamine oxidase: ABWI00_05515, ABWI00_15405.
3. N4-Acetylaminobutanal => 4-Acetamidobutanoate. N4-Acetylaminobutanal + NAD+ + H2O <=> 4-Acetamidobutanoate + NADH + H+ (R05050, EC 1.2.1.3). Catalysed by aldehyde dehydrogenase (NAD+): ABWI00_07320, ABWI00_14020.
4. 4-Acetamidobutanoate => 4-Aminobutanoate. Reaction R01987.

Further reactions
- (S)-1-Pyrroline-5-carboxylate <=> L-Proline. L-Proline + NAD+ <=> (S)-1-Pyrroline-5-carboxylate + NADH + H+ (R01248, EC 1.5.1.2). Catalysed by pyrroline-5-carboxylate reductase: proC.
- 4-Guanidinobutanamide => 4-Guanidinobutanoate. 4-Guanidinobutanamide + H2O <=> 4-Guanidinobutanoate + Ammonia (R03180, EC 3.5.1.4). Catalysed by amidase: ABWI00_02425, ABWI00_05810, ABWI00_10715, ABWI00_10750, ABWI00_13170, ABWI00_13835.
- 4-Guanidinobutanal => 4-Guanidinobutanoate. 4-Guanidinobutanal + NAD+ + H2O <=> 4-Guanidinobutanoate + NADH + H+ (R03177, EC 1.2.1.54). Catalysed by 4-guanidinobutyraldehyde dehydrogenase / NAD-dependent aldehyde dehydrogenase: ABWI00_03535.
- Agmatine => N-Carbamoylputrescine. Agmatine + H2O <=> N-Carbamoylputrescine + Ammonia (R01416, EC 3.5.3.12). Catalysed by agmatine deiminase: ABWI00_07705, ABWI00_08340.
- N-Carbamoylputrescine => Putrescine. N-Carbamoylputrescine + H2O <=> Putrescine + CO2 + Ammonia (R01152, EC 3.5.1.53). Catalysed by N-carbamoylputrescine amidase: aguB (ABWI00_03540).
- 4-Aminobutyraldehyde => 4-Aminobutanoate. 4-Aminobutyraldehyde + NADP+ + H2O <=> 4-Aminobutanoate + NADPH + H+ (R01986, EC 1.2.1.3). Catalysed by aldehyde dehydrogenase (NAD+): ABWI00_07320, ABWI00_14020.
- 4-Aminobutyraldehyde => 4-Aminobutanoate. 4-Aminobutyraldehyde + NAD+ + H2O <=> 4-Aminobutanoate + NADH + H+ (R02549, EC 1.2.1.3, 1.2.1.-). Catalysed by aldehyde dehydrogenase (NAD+): ABWI00_07320, ABWI00_14020; 4-guanidinobutyraldehyde dehydrogenase / NAD-dependent aldehyde dehydrogenase: ABWI00_03535.
- Putrescine => 4-Aminobutyraldehyde. Putrescine + Pyruvate <=> 4-Aminobutyraldehyde + L-Alanine (R08714, EC 2.6.1.113). Catalysed by putrescine---pyruvate transaminase: ABWI00_03550.
- Creatinine <=> Creatine. Creatinine + H2O <=> Creatine (R01884, EC 3.5.2.10). Catalysed by creatinine amidohydrolase: ABWI00_16335.
- N-Methylhydantoin <=> N-Carbamoylsarcosine. ATP + N-Methylhydantoin + 2 H2O <=> ADP + Orthophosphate + N-Carbamoylsarcosine (R03187, EC 3.5.2.14). Catalysed by N-methylhydantoinase A: ABWI00_01420, ABWI00_14300; N-methylhydantoinase B: ABWI00_01415, ABWI00_14295.
- L-Glutamate 5-semialdehyde => L-Glutamate. L-Glutamate 5-semialdehyde + NAD+ + H2O <=> L-Glutamate + NADH + H+ (R00245, EC 1.2.1.88). Catalysed by RHH-type transcriptional regulator, proline utilization regulon repressor / proline dehydrogenase / delta 1-pyrroline-5-carboxylate dehydrogenase: putA.
- (S)-1-Pyrroline-5-carboxylate => L-Glutamate. (S)-1-Pyrroline-5-carboxylate + NAD+ + 2 H2O <=> L-Glutamate + NADH + H+ (R00707, EC 1.2.1.88). Catalysed by RHH-type transcriptional regulator, proline utilization regulon repressor / proline dehydrogenase / delta 1-pyrroline-5-carboxylate dehydrogenase: putA.
- L-1-Pyrroline-3-hydroxy-5-carboxylate => Hydroxyproline. Hydroxyproline + NAD+ <=> L-1-Pyrroline-3-hydroxy-5-carboxylate + NADH + H+ (R03291, EC 1.5.1.2). Catalysed by pyrroline-5-carboxylate reductase: proC.
- L-1-Pyrroline-3-hydroxy-5-carboxylate => Hydroxyproline. Hydroxyproline + NADP+ <=> L-1-Pyrroline-3-hydroxy-5-carboxylate + NADPH + H+ (R03293, EC 1.5.1.2). Catalysed by pyrroline-5-carboxylate reductase: proC.
- L-4-Hydroxyglutamate semialdehyde => L-erythro-4-Hydroxyglutamate. L-erythro-4-Hydroxyglutamate + NADH + H+ <=> L-4-Hydroxyglutamate semialdehyde + NAD+ + H2O (R05051, EC 1.2.1.88). Catalysed by RHH-type transcriptional regulator, proline utilization regulon repressor / proline dehydrogenase / delta 1-pyrroline-5-carboxylate dehydrogenase: putA.
- L-erythro-4-Hydroxyglutamate => (4R)-4-Hydroxy-2-oxoglutarate. L-erythro-4-Hydroxyglutamate + 2-Oxoglutarate <=> (4R)-4-Hydroxy-2-oxoglutarate + L-Glutamate (R05052, EC 2.6.1.1). Catalysed by aspartate aminotransferase: ABWI00_02760, ABWI00_02840, ABWI00_20375.
- L-erythro-4-Hydroxyglutamate => (4R)-4-Hydroxy-2-oxoglutarate. D-Aspartate + (4R)-4-Hydroxy-2-oxoglutarate <=> Oxaloacetate + L-erythro-4-Hydroxyglutamate (R05053, EC 2.6.1.21). Catalysed by D-alanine transaminase: ABWI00_04945.
- L-1-Pyrroline-3-hydroxy-5-carboxylate => L-erythro-4-Hydroxyglutamate. L-1-Pyrroline-3-hydroxy-5-carboxylate + NAD+ + 2 H2O <=> L-erythro-4-Hydroxyglutamate + NADH + H+ (R04444, EC 1.2.1.88). Catalysed by RHH-type transcriptional regulator, proline utilization regulon repressor / proline dehydrogenase / delta 1-pyrroline-5-carboxylate dehydrogenase: putA.
- L-1-Pyrroline-3-hydroxy-5-carboxylate => L-erythro-4-Hydroxyglutamate. L-1-Pyrroline-3-hydroxy-5-carboxylate + NADP+ + 2 H2O <=> L-erythro-4-Hydroxyglutamate + NADPH + H+ (R04445, EC 1.2.1.88). Catalysed by RHH-type transcriptional regulator, proline utilization regulon repressor / proline dehydrogenase / delta 1-pyrroline-5-carboxylate dehydrogenase: putA.
- Peptide => L-Proline. Peptide + H2O <=> L-Proline + Peptide (R00135, EC 3.4.11.5). Catalysed by proline iminopeptidase: pip (ABWI00_15215).
- trans-3-Hydroxy-L-proline => 1-Pyrroline-2-carboxylate. trans-3-Hydroxy-L-proline <=> 1-Pyrroline-2-carboxylate + H2O (R04374, EC 4.2.1.77). Catalysed by trans-L-3-hydroxyproline dehydratase: ABWI00_10480.

Modules complete in this genome
- Polyamine biosynthesis, arginine => ornithine => putrescine (M00134)
- Proline biosynthesis, glutamate => proline (M00015)
- Proline degradation, proline => glutamate (M00970)
